LPS lipid A biosynthesis in Algoriphagus formosus

Class: Bacterial outer membrane biogenesis. Proteins placed by automatic annotation (unreviewed entries).

Member: UDP-3-O-(3-hydroxymyristoyl)glucosamine N-acyltransferase (EC 2.3.1.191). Genes: lpxD (E1898_04985, A0A4R5V6U8)
  a UDP-3-O-[(3R)-3-hydroxyacyl]-alpha-D-glucosamine + a (3R)-hydroxyacyl-[ACP] = a UDP-2-N,3-O-bis[(3R)-3-hydroxyacyl]-alpha-D-glucosamine + holo-[ACP] + H(+) [RHEA:53836]
